Organism: Marchantia polymorpha
Source: MapMan bin assignment (PLAZA 5.0)

Genes assigned to this bin (1):
- Mapoly0114s0017

MapMan bin: Photosynthesis > photophosphorylation > chlororespiration > NADH dehydrogenase-like (NDH) complex > subcomplex B > component PnsB1/NDF1
Identifier: 1.1.8.1.3.1
Parent bin: Photosynthesis > photophosphorylation > chlororespiration > NADH dehydrogenase-like (NDH) complex > subcomplex B
